Pathway: Nitrogen metabolism - Helcobacillus massiliensis
KEGG pathway hmm00910
Organism: Helcobacillus massiliensis (Prokaryotes > Bacteria > Actinomycetota > Helcobacillus)
The steps and any description are KEGG's general ones. This genome's genes are matched to them by orthology.
Only part of this genome's gene assignments is listed here.
Class: Metabolism > Energy metabolism

The biological process of the nitrogen cycle is a complex interplay among different microorganisms catalyzing different reactions, where nitrogen is found in various oxidation states ranging from +5 in nitrate to -3 in ammonia. The core nitrogen cycle involves four reduction pathways and two oxidation pathways. Nitrogen fixation is the process of reducing atmospheric molecular nitrogen to ammonia, a biologically useful reduced form incorporated into amino acids and other vital compounds. The ability of fixing atmospheric nitrogen by the nitrogenase enzyme complex is present in restricted prokaryotes (diazotrophs). The other reduction pathways are assimilatory nitrate reduction and dissimilatory nitrate reduction both for conversion to ammonia, and denitrification. Denitrification is a respiration in which nitrate or nitrite is reduced as a terminal electron acceptor under low oxygen or anoxic conditions, producing gaseous nitrogen compounds (N2, NO and N2O) to the atmosphere. The two oxidation pathways are nitrification and anaerobic ammonium oxidation (anammox). Nitrification is the oxidation of ammonia (NH3) with oxygen into nitrite followed by the oxidation of nitrite into nitrate. The first step is performed by ammonia-oxidizing microorganisms (e.g., Nitrosomonas and Nitrosococcus) and the second step by nitrite-oxidizing microorganisms (e.g., Nitrobacter). Anammox is a biochemical process of oxidizing ammonium (NH4+) into dinitrogen gas (N2) using nitrite as an electron acceptor. It occurs in the anammoxosome, a membrane bound compartment inside the cytoplasm, of anammox bacteria (e.g., Planctomycetes).

## Dissimilatory nitrate reduction, nitrate => ammonia (module M00530, complete in this genome)
1. Nitrate => Nitrite. Nitrite + Acceptor + H2O <=> Nitrate + Reduced acceptor (R00798, EC 1.7.99.-). Catalysed by nitrate reductase / nitrite oxidoreductase, alpha subunit: R3I40_07945; nitrate reductase / nitrite oxidoreductase, beta subunit: narH (R3I40_07950); nitrate reductase gamma subunit: narI (R3I40_07960). Alternatively: Nitrate + Hydroquinone <=> Nitrite + Quinone + H2O (R09497, EC 1.7.5.1). Catalysed by nitrate reductase / nitrite oxidoreductase, alpha subunit: R3I40_07945; nitrate reductase / nitrite oxidoreductase, beta subunit: narH; nitrate reductase gamma subunit: narI.
2. Nitrite => Ammonia. Ammonia + 3 NAD+ + 2 H2O <=> Nitrite + 3 NADH + 3 H+ (R00787, EC 1.7.1.15). Catalysed by nitrite reductase (NADH) large subunit: nirB (R3I40_05665); nitrite reductase (NADH) small subunit: nirD (R3I40_05670).

## Further reactions
  Ammonia => L-Glutamine. ATP + L-Glutamate + Ammonia <=> ADP + Orthophosphate + L-Glutamine (R00253, EC 6.3.1.2). Catalysed by glutamine synthetase: glnA (R3I40_05265), R3I40_05295, R3I40_08845.
  L-Glutamate <=> Ammonia. L-Glutamate + NADP+ + H2O <=> 2-Oxoglutarate + Ammonia + NADPH + H+ (R00248, EC 1.4.1.4). Catalysed by glutamate dehydrogenase (NADP+): gdhA (R3I40_09990).
  CO2 => HCO3-. HCO3- + H+ <=> CO2 + H2O (R10092, EC 4.2.1.1). Catalysed by carbonic anhydrase: R3I40_07720.
  Formamide => Ammonia + Formate. Formamide + H2O <=> Formate + Ammonia (R00524, EC 3.5.1.49). Catalysed by formamidase: R3I40_07365.

## Modules complete in this genome
  Dissimilatory nitrate reduction, nitrate => ammonia (M00530)
